# African trypanosomiasis - Trachypithecus francoisi (Francois's langur)
KEGG pathway tfn05143
Organism: Trachypithecus francoisi (Francois's langur) (Eukaryotes > Animals > Mammals > Primates)
Derived from the reference map by orthology, which does not show that the pathway is active here.
Class: Human Diseases > Infectious disease: parasitic

Trypanosoma brucei, the parasite responsible for African trypanosomiasis (sleeping sickness), are spread by the tsetse fly in sub-Saharan Africa. The parasites are able to pass through the blood-brain barrier and cause neurological damage by inducing cytokines like TNF alpha, IFN gamma, and IL1. These cytokines and other metabolites such as nitric oxide and somnogenic prostaglandin D2 disturb circadian rhythms in patients with African trypanosomiasis.

Interactions and regulation (reference wiring, genes placed by orthology):
* Key: -> activation, -| inhibition, => induced expression, =| repressed expression, --- binding, -+- dissociation, ..> indirect effect, -/- lost interaction, ... state change.
* TNF => VCAM1; SELE; ICAM1
* FASLG -> FAS (binding/association)
* 117082675 [TLR9] -> MYD88
* THOP1 -| KNG1
* IFNG => ICAM1; IDO1/IDO2
* F2RL1 -> GNAQ
* GNAQ -> PLCB4 group (PLCB4, PLCB1, PLCB2, PLCB3) (indirect effect)
* PLCB4 group -> PRKCA/PRKCB/PRKCG (indirect effect) via Calcium cation

Genes:
* IDO1 (117095206): indoleamine 2,3-dioxygenase 1 isoform X1 [K00463; EC 1.13.11.52]
* IDO2 (117095225): indoleamine 2,3-dioxygenase 2 isoform X1 [K00463; EC 1.13.11.52]
* THOP1 (117074290): thimet oligopeptidase isoform X1 [K01392; EC 3.4.24.15]
* PRKCA (117067396): protein kinase C alpha type isoform X1 [K02677; EC 2.7.11.13]
* TNF (117086926): tumor necrosis factor isoform X1 [K03156]
* KNG1 (117084346): kininogen-1 [K03898]
* F2RL1 (117065285): coagulation factor II (thrombin) receptor-like 1 [K04234]
* FASLG (117074605): tumor necrosis factor ligand superfamily member 6 [K04389]
* FAS (117086221): tumor necrosis factor receptor superfamily member 6 isoform X1 [K04390]
* IL1B (117062188): interleukin-1 beta [K04519]
* GNAQ (117098435): guanine nucleotide-binding protein G(q) subunit alpha isoform X1 [K04634]
* IFNG (117089783): interferon gamma [K04687]
* MYD88 (117083885): myeloid differentiation primary response protein MyD88 isoform X1 [K04729]
* IL6 (117072793): interleukin-6 isoform X1 [K05405]
* IL12A (117079203): interleukin-12 subunit alpha [K05406]
* IL12B (117065537): interleukin-12 subunit beta [K05425]
* IL10 (117076749): interleukin-10 [K05443]
* PLCB4 (117068469): 1-phosphatidylinositol 4,5-bisphosphate phosphodiesterase beta-4 isoform X1 [K05858; EC 3.1.4.11]
* PLCB1 (117068471): 1-phosphatidylinositol 4,5-bisphosphate phosphodiesterase beta-1 isoform X1 [K05858; EC 3.1.4.11]
* PLCB2 (117070870): 1-phosphatidylinositol 4,5-bisphosphate phosphodiesterase beta-2 isoform X1 [K05858; EC 3.1.4.11]
* PLCB3 (117080608): 1-phosphatidylinositol 4,5-bisphosphate phosphodiesterase beta-3 [K05858; EC 3.1.4.11]
* LAMA4 (117096947): laminin subunit alpha-4 isoform X1 [K06241]
* ICAM1 (117076602): intercellular adhesion molecule 1 [K06490]
* SELE (117075872): E-selectin [K06494]
* VCAM1 (117074975): vascular cell adhesion protein 1 [K06527]
* 117069568: immunoglobulin heavy chain [K06856]
* 117069583: immunoglobulin heavy chain [K06856]
* 117069585: immunoglobulin heavy chain [K06856]
* 117069725: immunoglobulin heavy chain [K06856]
* 117069765: immunoglobulin heavy chain [K06856]
* 117084140: immunoglobulin heavy chain [K06856]
* APOA1 (117080433): apolipoprotein A-I [K08757]
* 117082675: toll-like receptor 9 isoform X1 [K10161]
* NPPA (117093308): natriuretic peptides A [K12334]
* 117097922: translation initiation factor IF-2-like [K13822]
* 117097923: hemoglobin subunit alpha [K13822]
* 117081249: hemoglobin subunit beta [K13823]
* PRKCB (117087485): protein kinase C beta type isoform X1 [K19662; EC 2.7.11.13]
* PRKCG (117091710): protein kinase C gamma type isoform X1 [K19663; EC 2.7.11.13]
